Organism: Setaria italica
Source: MapMan bin assignment (PLAZA 5.0)

Genes assigned to this bin (1):
- Seita.7G157600

MapMan bin: Protein modification > glycosylation > N-linked glycosylation > dolichol-phosphate-linked oligosaccharide precursor assembly > alpha-1,2 glucosyltransferase (ALG10)
Identifier: 18.1.1.4.11
Parent bin: Protein modification > glycosylation > N-linked glycosylation > dolichol-phosphate-linked oligosaccharide precursor assembly
